Lysine biosynthesis in Bacillus anthracis Ames

Genome GCF_000007845.1 (Bacilli); 10 of 12 orthologous groups present.

- MetL1, Aspartate kinase (COG0527; EC 2.7.2.4): BA_RS08805 (WP_000448053.1, 409 aa), BA_RS18485 (WP_000692470.1, 410 aa)
  L-aspartate + ATP = 4-phospho-L-aspartate + ADP
- Asd, Aspartate-semialdehyde dehydrogenase (COG0136; EC 1.2.1.11): BA_RS11690 (WP_001290615.1, 347 aa), BA_RS18490 (WP_000414849.1, 348 aa)
  L-aspartate 4-semialdehyde + phosphate + NADP(+) = 4-phospho-L-aspartate + NADPH + H(+)
- DapA, 4-hydroxy-tetrahydrodipicolinate synthase (COG0329; EC 4.3.3.7): BA_RS13515 (WP_000691465.1, 298 aa), BA_RS18480 (WP_000564761.1, 292 aa)
  L-aspartate 4-semialdehyde + pyruvate = (2S,4S)-4-hydroxy-2,3,4,5-tetrahydrodipicolinate + H2O + H(+)
- DapB, 4-hydroxy-tetrahydrodipicolinate reductase (COG0289; EC 1.17.1.8): BA_RS07630 (WP_000661726.1, 266 aa)
  (1) (S)-2,3,4,5-tetrahydrodipicolinate + NAD(+) + H2O = (2S,4S)-4-hydroxy-2,3,4,5-tetrahydrodipicolinate + NADH + H(+). (2) (S)-2,3,4,5-tetrahydrodipicolinate + NADP(+) + H2O = (2S,4S)-4-hydroxy-2,3,4,5-tetrahydrodipicolinate + NADPH + H(+)
- DapD, Tetrahydrodipicolinate N-succinyltransferase (COG2171; EC 2.3.1.117): BA_RS19710 (WP_000783248.1, 240 aa)
  (S)-2,3,4,5-tetrahydrodipicolinate + succinyl-CoA + H2O = (S)-2-succinylamino-6-oxoheptanedioate + CoA
- AbgB, N-acetyldiaminopimelate deacetylase (COG1473; EC 3.5.1.47): BA_RS01855 (WP_000853542.1, 371 aa), BA_RS03710 (WP_000382104.1, 391 aa), BA_RS06855 (WP_001082797.1, 389 aa), BA_RS15205 (WP_000501350.1, 401 aa), BA_RS19705 (WP_000301166.1, 376 aa)
  N-acetyl-(2S,6S)-2,6-diaminopimelate + H2O = (2S,6S)-2,6-diaminopimelate + acetate
- DapF, Diaminopimelate epimerase (COG0253; EC 5.1.1.7): BA_RS24410 (WP_000077386.1, 288 aa)
  (2S,6S)-2,6-diaminopimelate = meso-2,6-diaminopimelate
- LysA, Diaminopimelate decarboxylase (COG0019; EC 4.1.1.20): BA_RS07070 (WP_000280661.1, 438 aa)
  meso-2,6-diaminopimelate + H(+) = L-lysine + CO2
- ARO8, 2-aminoadipate aminotransferase (COG1167; EC 2.6.1.39): BA_RS03110 (WP_000891895.1, 466 aa), BA_RS10080 (WP_000366305.1, 466 aa), BA_RS12375 (WP_000280097.1, 456 aa), BA_RS12485 (WP_000471625.1, 482 aa), BA_RS13065 (WP_000706752.1, 477 aa), BA_RS14565 (WP_000454940.1, 480 aa), BA_RS18240 (WP_000454963.1, 477 aa)
  L-2-aminoadipate + 2-oxoglutarate = 2-oxoadipate + L-glutamate
- Saccharopine reductase, EC 1.5.1.10 (COG1748): BA_RS06630 (WP_000862137.1, 394 aa)
Not found in this genome: LysX (COG0189), Lys2b (COG3320)
